A KEGG organism pathway
Organism: Clostridium sp. AWRP (Prokaryotes > Bacteria > Clostridia > Clostridium)
Projected from a reference pathway through KEGG orthologs, so not all of it need apply to this organism.

## Genes
secY (DMR38_20245): preprotein translocase subunit SecY [K03076]
secE (DMR38_20415): preprotein translocase subunit SecE [K03073]
secG (DMR38_19495): preprotein translocase subunit SecG [K03075]
secD (DMR38_16905): protein translocase subunit SecD [K03072]
secF (DMR38_16900): protein translocase subunit SecF [K03074]
yajC (DMR38_16925): preprotein translocase subunit YajC [K03210]
yidC (DMR38_21655): membrane protein insertase YidC [K03217]
DMR38_13845: membrane protein insertase YidC [K03217]
secA (DMR38_01205): preprotein translocase subunit SecA [K03070; EC 7.4.2.8]
DMR38_06510: signal recognition particle protein [K03106; EC 3.6.5.4]
ftsY (DMR38_06500): signal recognition particle-docking protein FtsY [K03110]
lepB (DMR38_02725): signal peptidase I [K03100; EC 3.4.21.89]
lepB (DMR38_06540): signal peptidase I [K03100; EC 3.4.21.89]
lspA (DMR38_04995): signal peptidase II [K03101; EC 3.4.23.36]

This pathway is Protein export - Clostridium sp. AWRP.
KEGG pathway clos03060
Class: Genetic Information Processing > Folding, sorting and degradation
